Urate degradation in Alternaria atra

Class: Purine metabolism. Proteins placed by automatic annotation (unreviewed entries).

Sub-pathway: (S)-allantoin from urate
Step 1 of 3: factor independent urate hydroxylase (EC 1.7.3.3). Genes: ALTATR162_LOCUS1858 (A0A8J2HU97)
  urate + O2 + H2O = 5-hydroxyisourate + H2O2 [RHEA:21368]
